Purine and Pyrimidine Biosynthesis in Albidovulum xiamenense CGMCC 1 10789
Subsystem of EMBL GEMs Albidovulum xiamenense CGMCC 1 10789, a genome-scale metabolic model of Albidovulum xiamenense CGMCC 1 10789. It holds 20 reactions and 20 genes.
The model file names no subsystems; reactions are grouped by the subsystem or pathway that their identifiers have in BiGG, VMH, KEGG or MetaCyc, so a group may be only a fragment of its pathway.

1. Adenylosuccinate synthase, EC 6.3.4.4
   L-Aspartate + GTP + IMP => N6-(1,2-Dicarboxyethyl)-AMP + GDP + 2 H+ + Phosphate  (cytosol)
   Genes: WP_092499049.1

2. Adenylsuccinate lyase, EC 4.3.2.2
   N6-(1,2-Dicarboxyethyl)-AMP <=> AMP + Fumarate  (cytosol)
   Genes: WP_092501262.1

3. Adenylosuccinate lyase, EC 4.3.2.2
   (S)-2-[5-Amino-1-(5-phospho-D-ribosyl)imidazole-4-carboxamido]succinate <=> 5-Amino-1-(5-Phospho-D-ribosyl)imidazole-4-carboxamide + Fumarate  (cytosol)
   Genes: WP_092501262.1

4. Phosphoribosylaminoimidazolecarboxamide formyltransferase, EC 2.1.2.3
   10-Formyltetrahydrofolate + 5-Amino-1-(5-Phospho-D-ribosyl)imidazole-4-carboxamide <=> 5-Formamido-1-(5-phospho-D-ribosyl)imidazole-4-carboxamide + 5,6,7,8-Tetrahydrofolate  (cytosol)
   Genes: WP_092500375.1

5. IMP cyclohydrolase, EC 3.5.4.10
   H2O + IMP <=> 5-Formamido-1-(5-phospho-D-ribosyl)imidazole-4-carboxamide  (cytosol)
   Genes: WP_092500375.1

6. Phosphoribosylglycinamide formyltransferase, EC 2.1.2.2
   10-Formyltetrahydrofolate + N1-(5-Phospho-D-ribosyl)glycinamide <=> N2-Formyl-N1-(5-phospho-D-ribosyl)glycinamide + H+ + 5,6,7,8-Tetrahydrofolate  (cytosol)
   Genes: WP_092500888.1

7. Phosphoribosylformylglycinamidine synthase, EC 6.3.5.3
   ATP + N2-Formyl-N1-(5-phospho-D-ribosyl)glycinamide + L-Glutamine + H2O => ADP + 2-(Formamido)-N1-(5-phospho-D-ribosyl)acetamidine + L-Glutamate + H+ + Phosphate  (cytosol)
   Genes: WP_092499943.1

8. Phosphoribosylaminoimidazole synthase, EC 6.3.3.1
   ATP + 2-(Formamido)-N1-(5-phospho-D-ribosyl)acetamidine => ADP + 5-amino-1-(5-phospho-D-ribosyl)imidazole + 2 H+ + Phosphate  (cytosol)
   Genes: WP_092500723.1

9. Aspartate carbamoyltransferase, EC 2.1.3.2
   L-Aspartate + Carbamoyl phosphate => N-Carbamoyl-L-aspartate + H+ + Phosphate  (cytosol)
   Genes: WP_092498553.1

10. Dihydroorotase, EC 3.5.2.3
   (S)-Dihydroorotate + H2O <=> N-Carbamoyl-L-aspartate + H+  (cytosol)
   Genes: WP_092498551.1 or WP_092500809.1

11. CTP synthase (glutamine), EC 6.3.4.2
   ATP + L-Glutamine + H2O + UTP => ADP + CTP + L-Glutamate + 2 H+ + Phosphate  (cytosol)
   Genes: WP_092499045.1

12. Dihydoorotic acid dehydrogenase  irreversible, EC 1.3.99.11
   (S)-Dihydroorotate + O2 => Hydrogen peroxide + Orotate  (cytosol)

13. Orotate phosphoribosyltransferase, EC 2.4.2.10
   Orotidine 5'-phosphate + Diphosphate <=> Orotate + 5-Phospho-alpha-D-ribose 1-diphosphate  (cytosol)
   Genes: WP_092500808.1

14. Glutamine phosphoribosyldiphosphate amidotransferase, EC 2.4.2.14
   L-Glutamine + H2O + 5-Phospho-alpha-D-ribose 1-diphosphate => L-Glutamate + Diphosphate + 5-Phospho-beta-D-ribosylamine  (cytosol)
   Genes: WP_092498772.1

15. Phosphoribosylglycinamide synthase, EC 6.3.4.13
   ATP + Glycine + 5-Phospho-beta-D-ribosylamine <=> ADP + N1-(5-Phospho-D-ribosyl)glycinamide + H+ + Phosphate  (cytosol)
   Genes: WP_092500723.1 or WP_092500919.1

16. IMP dehydrogenase, EC 1.1.1.205
   H2O + IMP + NAD+ => H+ + NADH + Xanthosine 5'-phosphate  (cytosol)
   Genes: WP_092500134.1

17. GMP synthase, EC 6.3.5.2
   ATP + Ammonium + Xanthosine 5'-phosphate => AMP + GMP + 2 H+ + Diphosphate  (cytosol)
   Genes: WP_092497242.1 or WP_092500355.1 or WP_092500947.1

18. GMP synthase, EC 6.3.5.2
   ATP + L-Glutamine + H2O + Xanthosine 5'-phosphate => AMP + L-Glutamate + GMP + 2 H+ + Diphosphate  (cytosol)
   Genes: WP_092497242.1 or WP_092499036.1 or WP_092500355.1 or WP_092500947.1

19. Orotidine-5'-phosphate decarboxylase, EC 4.1.1.23
   H+ + Orotidine 5'-phosphate => CO2 + UMP  (cytosol)
   Genes: WP_092496972.1

20. Phosphoribosylaminoimidazolesuccinocarboxamide synthase, EC 6.3.2.6
   5-amino-1-(5-phospho-D-ribosyl)imidazole-4-carboxylate + L-Aspartate + ATP => (S)-2-[5-Amino-1-(5-phospho-D-ribosyl)imidazole-4-carboxamido]succinate + ADP + H+ + Phosphate  (cytosol)
   Genes: WP_092500929.1

Genes: WP_092501262.1, WP_092499049.1, WP_092500375.1, WP_092498553.1, WP_092499045.1, WP_092498551.1, WP_092500809.1, WP_092500888.1, WP_092498772.1, WP_092497242.1, WP_092500355.1, WP_092500947.1, WP_092499036.1, WP_092500134.1, WP_092496972.1, WP_092500808.1, WP_092500723.1, WP_092500919.1, WP_092500929.1, WP_092499943.1